Organism: Halomonas campaniensis. Proteins placed by automatic annotation (unreviewed entries).

Sub-pathway: CDP-diacylglycerol from sn-glycerol 3-phosphate
Step 1 of 3: glycerol-3-phosphate 1-O-acyltransferase (EC 2.3.1.15). Genes: BDK63_001086 (A0A7W5K1I5)
  sn-glycerol 3-phosphate + an acyl-CoA = a 1-acyl-sn-glycero-3-phosphate + CoA [RHEA:15325]
Step 3 of 3: phosphatidate cytidylyltransferase (EC 2.7.7.41). Genes: JI62_03390 (A0A2D0AYJ0), BDK63_001463 (A0A7W5K2H3)
  a 1,2-diacyl-sn-glycero-3-phosphate + CTP + H(+) = a CDP-1,2-diacyl-sn-glycerol + diphosphate [RHEA:16229]

Pathway: CDP-diacylglycerol biosynthesis (phospholipid metabolism) in Halomonas campaniensis.
